Pathway: Pyrimidine metabolism - Bradyrhizobium betae
KEGG pathway bbet00240
Organism: Bradyrhizobium betae (Prokaryotes > Bacteria > Alphaproteobacteria > Bradyrhizobium)
Genes are placed on KEGG's reference pathway by orthology. The organism may not use every step.
Class: Metabolism > Nucleotide metabolism

Pyrimidine ribonucleotide biosynthesis, UMP => UDP/UTP,CDP/CTP (module M00052, complete in this genome)
(1) UMP <=> UDP. ATP + UMP <=> ADP + UDP (R00158, EC 2.7.4.22). Catalysed by uridylate kinase: F8237_31450.
(2) UDP <=> UTP. ATP + UDP <=> ADP + UTP (R00156, EC 2.7.4.6). Catalysed by nucleoside-diphosphate kinase: F8237_01070.
(3) UTP => CTP. ATP + UTP + Ammonia <=> ADP + Orthophosphate + CTP (R00571, EC 6.3.4.2). Catalysed by CTP synthase: F8237_31625. Alternatively: ATP + UTP + L-Glutamine + H2O <=> ADP + Orthophosphate + CTP + L-Glutamate (R00573, EC 6.3.4.2). Catalysed by CTP synthase: F8237_31625.
(4) CTP <=> CDP. ATP + CDP <=> ADP + CTP (R00570, EC 2.7.4.6). Catalysed by nucleoside-diphosphate kinase: F8237_01070.

De novo pyrimidine biosynthesis, glutamine (+ PRPP) => UMP (module M00051, partly present)
(1) L-Glutamine => Carbamoyl phosphate. 2 ATP + L-Glutamine + HCO3- + H2O <=> 2 ADP + Orthophosphate + L-Glutamate + Carbamoyl phosphate (R00575, EC 6.3.5.5). Catalysed by carbamoyl-phosphate synthase large subunit: carB (F8237_09540); carbamoyl-phosphate synthase small subunit: carA (F8237_09505).
(2) Carbamoyl phosphate => N-Carbamoyl-L-aspartate. Carbamoyl phosphate + L-Aspartate <=> Orthophosphate + N-Carbamoyl-L-aspartate (R01397, EC 2.1.3.2). Catalysed by aspartate carbamoyltransferase catalytic subunit: F8237_30395.
(3) N-Carbamoyl-L-aspartate <=> (S)-Dihydroorotate. (S)-Dihydroorotate + H2O <=> N-Carbamoyl-L-aspartate (R01993, EC 3.5.2.3). Catalysed by dihydroorotase: F8237_07095, F8237_17895, pyrC (F8237_18120), F8237_30390.
(4) (S)-Dihydroorotate <=> Orotate. (S)-Dihydroorotate + Quinone <=> Orotate + Hydroquinone (R01868, EC 1.3.5.2). Catalysed by dihydroorotate dehydrogenase: F8237_12750.
(5) Orotate + 5-Phospho-alpha-D-ribose 1-diphosphate <=> Orotidine 5'-phosphate. Orotidine 5'-phosphate + Diphosphate <=> Orotate + 5-Phospho-alpha-D-ribose 1-diphosphate (R01870, EC 2.4.2.10). Catalysed by orotate phosphoribosyltransferase: F8237_12645.
(6) Orotidine 5'-phosphate => UMP. Orotidine 5'-phosphate <=> UMP + CO2 (R00965, EC 4.1.1.23). Catalysed by orotidine-5'-phosphate decarboxylase: pyrF (F8237_15210).

Pyrimidine deoxyribonucleotide biosynthesis, UDP => dTTP (module M00938, partly present)
(1) UDP => dUDP. dUDP + Thioredoxin disulfide + H2O <=> Thioredoxin + UDP (R02018, EC 1.17.4.1). Catalysed by ribonucleoside-diphosphate reductase alpha chain: F8237_00405.
(2) dUDP <=> dUTP. ATP + dUDP <=> ADP + dUTP (R02331, EC 2.7.4.6). Catalysed by nucleoside-diphosphate kinase: F8237_01070.
(3) dUTP => dUMP. dUTP + H2O <=> dUMP + Diphosphate (R02100, EC 3.6.1.23). Catalysed by dUTP diphosphatase: F8237_14810.
(4) dUMP => dTMP. dUMP + 5,10-Methylenetetrahydrofolate <=> Dihydrofolate + dTMP (R02101, EC 2.1.1.45). Catalysed by thymidylate synthase: F8237_24220.
(5) dTMP => dTDP. ATP + dTMP <=> ADP + dTDP (R02094, EC 2.7.4.9). Catalysed by dTMP kinase: F8237_32915.
(6) dTDP <=> dTTP. ATP + dTDP <=> ADP + dTTP (R02093, EC 2.7.4.6). Catalysed by nucleoside-diphosphate kinase: F8237_01070.

Deoxyribonucleotide biosynthesis, ADP/GDP/CDP/UDP => dATP/dGTP/dCTP/dUTP (module M00053, partly present)
(1) ADP => dADP. dADP + Thioredoxin disulfide + H2O <=> Thioredoxin + ADP (R02017, EC 1.17.4.1). Catalysed by ribonucleoside-diphosphate reductase alpha chain: F8237_00405.
(2) dADP => dATP. ATP + dADP <=> ADP + dATP (R01137, EC 2.7.4.6). Catalysed by nucleoside-diphosphate kinase: F8237_01070.
(3) New starting compound: GDP => dGDP. dGDP + Thioredoxin disulfide + H2O <=> GDP + Thioredoxin (R02019, EC 1.17.4.1). Catalysed by ribonucleoside-diphosphate reductase alpha chain: F8237_00405.
(4) dGDP => dGTP. ATP + dGDP <=> ADP + dGTP (R01857, EC 2.7.4.6). Catalysed by nucleoside-diphosphate kinase: F8237_01070.
(5) New starting compound: CDP => dCDP. dCDP + Thioredoxin disulfide + H2O <=> Thioredoxin + CDP (R02024, EC 1.17.4.1). Catalysed by ribonucleoside-diphosphate reductase alpha chain: F8237_00405.
(6) dCDP <=> dCTP. ATP + dCDP <=> ADP + dCTP (R02326, EC 2.7.4.6). Catalysed by nucleoside-diphosphate kinase: F8237_01070.
(7) New starting compound: UDP => dUDP. Reaction R02018 (F8237_00405), as in step 1 of module M00938.
(8) dUDP <=> dUTP. Reaction R02331 (F8237_01070), as in step 2 of module M00938.

Further reactions
  3-Ureidopropionate => beta-Alanine. 3-Ureidopropionate + H2O <=> beta-Alanine + CO2 + Ammonia (R00905, EC 3.5.1.6). Catalysed by beta-ureidopropionase / N-carbamoyl-L-amino-acid hydrolase: F8237_05495, F8237_25090.
  (R)-3-Ureidoisobutyrate => (R)-3-Amino-2-methylpropanoate. (R)-3-Ureidoisobutyrate + H2O <=> (R)-3-Amino-2-methylpropanoate + CO2 + Ammonia (R04666, EC 3.5.1.6). Catalysed by beta-ureidopropionase / N-carbamoyl-L-amino-acid hydrolase: F8237_05495, F8237_25090.
  3-Oxopropanoate => 3-Hydroxypropanoate. 3-Hydroxypropanoate + NADP+ <=> 3-Oxopropanoate + NADPH + H+ (R09289, EC 1.1.1.-). Catalysed by 3-hydroxy acid dehydrogenase / malonic semialdehyde reductase: F8237_24885.
  Uracil => UMP. UMP + Diphosphate <=> Uracil + 5-Phospho-alpha-D-ribose 1-diphosphate (R00966, EC 2.4.2.9). Catalysed by uracil phosphoribosyltransferase: F8237_08980, F8237_22805.
  UMP => Uridine. UMP + H2O <=> Uridine + Orthophosphate (R00963, EC 3.1.3.5). Catalysed by 5'-nucleotidase: F8237_06565; 5'/3'-nucleotidase: surE (F8237_31915).
  dUMP => dUDP. ATP + dUMP <=> ADP + dUDP (R02098, EC 2.7.4.9). Catalysed by dTMP kinase: F8237_32915.
  dUMP => Deoxyuridine. dUMP + H2O <=> Deoxyuridine + Orthophosphate (R02102, EC 3.1.3.5, 3.1.3.89). Catalysed by 5'-nucleotidase: F8237_06565; 5'/3'-nucleotidase: surE; 5'-nucleotidase: F8237_07110.
  Deoxyuridine <=> Uracil. Deoxyuridine + Orthophosphate <=> Uracil + 2-Deoxy-D-ribose 1-phosphate (R02484, EC 2.4.2.4). Catalysed by thymidine phosphorylase: F8237_04490.
  dTMP => Thymidine. dTMP + H2O <=> Thymidine + Orthophosphate (R01569, EC 3.1.3.5, 3.1.3.89). Catalysed by 5'-nucleotidase: F8237_06565; 5'/3'-nucleotidase: surE; 5'-nucleotidase: F8237_07110.
  Thymidine <=> Thymine + 2-Deoxy-D-ribose 1-phosphate. Thymidine + Orthophosphate <=> Thymine + 2-Deoxy-D-ribose 1-phosphate (R01570, EC 2.4.2.4). Catalysed by thymidine phosphorylase: F8237_04490.
  dTTP => dTMP. dTTP + H2O <=> dTMP + Diphosphate (R11323, EC 3.6.1.9, 3.6.1.-). Catalysed by nucleoside triphosphate diphosphatase: mazG (F8237_33510); nucleoside triphosphate pyrophosphatase: F8237_12000, F8237_15425.
  UTP => UMP. UTP + H2O <=> UMP + Diphosphate (R00662, EC 3.6.1.9, 3.6.1.-). Catalysed by nucleoside triphosphate diphosphatase: mazG; nucleoside triphosphate pyrophosphatase: F8237_12000, F8237_15425.
  CTP => CMP. CTP + H2O <=> CMP + Diphosphate (R00515, EC 3.6.1.9, 3.6.1.-). Catalysed by nucleoside triphosphate diphosphatase: mazG; nucleoside triphosphate pyrophosphatase: F8237_12000, F8237_15425.
  Cytosine => Uracil. Cytosine + H2O <=> Uracil + Ammonia (R00974, EC 3.5.4.1). Catalysed by cytosine/creatinine deaminase: F8237_31750.
  CMP => Cytidine. CMP + H2O <=> Cytidine + Orthophosphate (R00511, EC 3.1.3.5). Catalysed by 5'-nucleotidase: F8237_06565; 5'/3'-nucleotidase: surE.
  CMP <=> CDP. ATP + CMP <=> ADP + CDP (R00512, EC 2.7.4.25). Catalysed by CMP/dCMP kinase: F8237_14905.
  dCMP => Deoxycytidine. dCMP + H2O <=> Deoxycytidine + Orthophosphate (R01664, EC 3.1.3.5, 3.1.3.89). Catalysed by 5'-nucleotidase: F8237_06565; 5'/3'-nucleotidase: surE; 5'-nucleotidase: F8237_07110.
  dCMP <=> dCDP. ATP + dCMP <=> ADP + dCDP (R01665, EC 2.7.4.25). Catalysed by CMP/dCMP kinase: F8237_14905.
  2'-Deoxy-5-hydroxymethylcytidine-5'-diphosphate => 2'-Deoxy-5-hydroxymethylcytidine-5'-triphosphate. 2'-Deoxy-5-hydroxymethylcytidine-5'-diphosphate + ATP <=> 2'-Deoxy-5-hydroxymethylcytidine-5'-triphosphate + ADP (R00139, EC 2.7.4.6). Catalysed by nucleoside-diphosphate kinase: F8237_01070.
  Deoxycytidine => Deoxyuridine. Deoxycytidine + H2O <=> Deoxyuridine + Ammonia (R02485, EC 3.5.4.5). Catalysed by cytidine deaminase: F8237_20470.
  dCTP => dUTP. dCTP + H2O <=> dUTP + Ammonia (R02325, EC 3.5.4.13). Catalysed by dCTP deaminase: F8237_12880.
  Cytidine => Uridine. Cytidine + H2O <=> Uridine + Ammonia (R01878, EC 3.5.4.5). Catalysed by cytidine deaminase: F8237_20470.
  5-Methylcytosine => Thymine. 5-Methylcytosine + H2O <=> Thymine + Ammonia (R01411, EC 3.5.4.1). Catalysed by cytosine/creatinine deaminase: F8237_31750.
  2',3'-Cyclic UMP => 3'-UMP. 2',3'-Cyclic UMP + H2O <=> 3'-UMP (R03538, EC 3.1.4.16). Catalysed by 2',3'-cyclic-nucleotide 2'-phosphodiesterase: F8237_20415.
  3'-UMP => Uridine. 3'-UMP + H2O <=> Uridine + Orthophosphate (R01877, EC 3.1.3.6). Catalysed by 5'/3'-nucleotidase: surE.
  2',3'-Cyclic CMP => 3'-CMP. 2',3'-Cyclic CMP + H2O <=> 3'-CMP (R03929, EC 3.1.4.16). Catalysed by 2',3'-cyclic-nucleotide 2'-phosphodiesterase: F8237_20415.
  3'-CMP => Cytidine. 3'-CMP + H2O <=> Cytidine + Orthophosphate (R02370, EC 3.1.3.6). Catalysed by 5'/3'-nucleotidase: surE.

Compounds on the reference map, across all species
UDP; DNA; RNA; CMP; CTP; L-Glutamine; UTP; Urea; beta-Alanine; UMP; Uracil; CDP; 5-Phospho-alpha-D-ribose 1-diphosphate; Carbamoyl phosphate; Thymine; Thymidine; 3-Oxopropanoate; dCMP; Orotate; Uridine; (S)-Dihydroorotate; dTDP; dTMP; dUMP; Cytosine; Malonate; 5,6-Dihydrouracil; N-Carbamoyl-L-aspartate; dCTP; dTTP; dUTP; Cytidine; Deoxyuridine; 2-Deoxy-D-ribose 1-phosphate; dCDP; Barbiturate; Deoxycytidine; 3',5'-Cyclic CMP; 3-Hydroxypropanoate; Orotidine 5'-phosphate; Pseudouridine 5'-phosphate; (R)-3-Amino-2-methylpropanoate; dUDP; 3'-UMP; Carbamate; Pseudouridine; Methylmalonate; 2',3'-Cyclic CMP; 2',3'-Cyclic UMP; 5-Methylcytosine; 3-Ureidopropionate; 5-Hydroxymethyldeoxycytidylate; 5-Methylbarbiturate; 3'-CMP; P1,P4-Bis(5'-uridyl) tetraphosphate; 2'-Deoxy-5-hydroxymethylcytidine-5'-diphosphate; 2'-Deoxy-5-hydroxymethylcytidine-5'-triphosphate; 3-Oxo-3-ureidopropanoate; (Z)-3-Ureidoacrylate peracid; (Z)-3-Peroxyaminoacrylate; Aminoacrylate; Ureidoacrylate; 3-Oxo-3-ureidoisobutyrate; (R)-5,6-Dihydrothymine; (R)-3-Ureidoisobutyrate; 3',5'-Cyclic UMP

Modules complete in this genome
  Pyrimidine ribonucleotide biosynthesis, UMP => UDP/UTP,CDP/CTP (M00052)

Related pathways
  Pentose phosphate pathway; Arginine biosynthesis; Alanine, aspartate and glutamate metabolism; Valine, leucine and isoleucine degradation; beta-Alanine metabolism
